A KEGG organism pathway
Organism: Serpentinimonas maccroryi (Prokaryotes > Bacteria > Betaproteobacteria > Serpentinimonas)
Projected from a reference pathway through KEGG orthologs, so not all of it need apply to this organism.

Genes:
SMCB_0343: mismatch repair ATPase MutS family [K03555]
mutL (SMCB_1370): DNA mismatch repair enzyme [K03572]
SMCB_0278: superfamily I DNA and RNA helicase [K03657; EC 5.6.2.4]
sbcB (SMCB_0574): exonuclease I [K01141; EC 3.1.11.1]
SMCB_1012: exonuclease VII, large subunit [K03601; EC 3.1.11.6]
SMCB_0285: exonuclease VII small subunit [K03602; EC 3.1.11.6]
recJ (SMCB_0497): single-stranded DNA-specific exonuclease [K07462; EC 3.1.-.-]
ssb (SMCB_2313): single-stranded DNA-binding protein [K03111]
SMCB_0460: DNA polymerase III, alpha subunit [K02337; EC 2.7.7.7]
SMCB_0002: DNA polymerase sliding clamp subunit, PCNA homolog [K02338; EC 2.7.7.7]
dnaX (SMCB_1132): DNA polymerase III, gamma/tau subunits [K02343; EC 2.7.7.7]
holA (SMCB_2287): DNA polymerase III, delta subunit [K02340; EC 2.7.7.7]
SMCB_0929: ATPase involved in DNA replication [K02341; EC 2.7.7.7]
dnaQ (SMCB_0434): DNA polymerase III, epsilon subunit and related 3'-5' exonuclease [K02342; EC 2.7.7.7]
SMCB_1459: DNA polymerase III, alpha subunit, gram-positive type [K02342; EC 2.7.7.7]
SMCB_0302: DNA polymerase III, chi subunit [K02339; EC 2.7.7.7]
SMCB_1123: NAD-dependent DNA ligase containing BRCT domain type II [K01972; EC 6.5.1.2]

Name of this pathway: Mismatch repair - Serpentinimonas maccroryi
KEGG pathway cbab03430
Class: Genetic Information Processing > Replication and repair

DNA mismatch repair (MMR) is a highly conserved biological pathway that plays a key role in maintaining genomic stability. MMR corrects DNA mismatches generated during DNA replication, thereby preventing mutations from becoming permanent in dividing cells. MMR also suppresses homologous recombination and was recently shown to play a role in DNA damage signaling. Defects in MMR are associated with genome-wide instability, predisposition to certain types of cancer including HNPCC, resistance to certain chemotherapeutic agents, and abnormalities in meiosis and sterility in mammalian systems. The Escherichia coli MMR pathway has been extensively studied and is well characterized. In E. coli, the mismatch-activated MutS-MutL-ATP complex licenses MutH to incise the nearest unmethylated GATC sequence. UvrD and an exonuclease generate a gap. This gap is filled by pol III and DNA ligase. The GATC sites are then methylated by Dam. Several human MMR proteins have been identified based on their homology to E. coli MMR proteins. These include human homologs of MutS and MutL. Although E. coli MutS and MutL proteins are homodimers, human MutS and MutL homologs are heterodimers. The role of hemimethylated dGATC sites as a signal for strand discrimination is not conserved from E. coli to human. Human MMR is presumed to be nick-directed in vivo, and is thought to discriminate daughter and template strands using a strand-specific nick.
